Organism: Rhodophyticola CCM32, genome GCF_004751985.1 (Alphaproteobacteria); 11 of 21 orthologous groups of one pathway present.

- TufA, Translation elongation factor EF-Tu, a GTPase (COG0050): E2K80_RS17545 (WP_135376172.1, 391 aa)
- Pth, Peptidyl-tRNA hydrolase (COG0193; EC 3.1.1.29): E2K80_RS02325 (WP_135372383.1, 229 aa)
  an N-acyl-L-alpha-aminoacyl-tRNA + H2O = an N-acyl-L-amino acid + a tRNA + H(+)
- PrfA, Protein chain release factor RF1 (COG0216): E2K80_RS03825 (WP_135376464.1, 351 aa)
- Efp, Translation elongation factor P (EF-P)/translation initiation factor 5A (eIF-5A) (COG0231): E2K80_RS06160 (WP_135373743.1, 187 aa), E2K80_RS14360 (WP_135375617.1, 187 aa)
- Tsf, Translation elongation factor EF-Ts (COG0264): E2K80_RS07520 (WP_135374207.1, 292 aa)
- InfC, Translation initiation factor IF-3 (COG0290): E2K80_RS08510 (WP_238475698.1, 193 aa)
- InfA, Translation initiation factor IF-1 (COG0361): E2K80_RS04640 (WP_055681185.1, 72 aa)
- FusA, Translation elongation factor EF-G, a GTPase (COG0480): E2K80_RS17655 (WP_135376191.1, 705 aa)
- InfB, Translation initiation factor IF-2, a GTPase (COG0532): E2K80_RS16145 (WP_135375930.1, 828 aa)
- PrfB, Protein chain release factor PrfB (COG1186): E2K80_RS09850 (WP_135374857.1, 375 aa), E2K80_RS15170 (WP_135375755.1, 138 aa)
- PrfC, Peptide chain release factor RF-3 (COG4108): E2K80_RS04975 (WP_135373336.1, 535 aa)
Not found in this genome: SUI1 (COG0023), SUI2 (COG1093), GCD2 (COG1184), eRF1 (COG1503), GCD7 (COG1601), TIF6 (COG1976), EFB1 (COG2092), SelB (COG3276), TEF1 (COG5256), GCD11 (COG5257)

Pathway or system: Translation factors.
